Pathway: Citrate cycle (TCA cycle) - Maribacter litopenaei
KEGG pathway mlio00020
Organism: Maribacter litopenaei (Prokaryotes > Bacteria > Bacteroidota > Maribacter)
Derived from the reference map by orthology, which does not show that the pathway is active here.
Only part of this genome's gene assignments is listed here.
Class: Metabolism > Carbohydrate metabolism

Reactions
Enzyme N6-(dihydrolipoyl)lysine <=> Enzyme N6-(lipoyl)lysine. Enzyme N6-(dihydrolipoyl)lysine + NAD+ <=> Enzyme N6-(lipoyl)lysine + NADH + H+ (R07618, EC 1.8.1.4). Catalysed by dihydrolipoyl dehydrogenase: lpdA (NYZ99_07970), lpdA (NYZ99_12895).
Succinyl-CoA <=> Succinate. ATP + Succinate + CoA <=> ADP + Orthophosphate + Succinyl-CoA (R00405, EC 6.2.1.5). Catalysed by succinyl-CoA synthetase alpha subunit: sucD (NYZ99_08960); succinyl-CoA synthetase beta subunit: sucC (NYZ99_05535).
Succinate <=> Fumarate. Quinone + Succinate <=> Hydroquinone + Fumarate (R02164, EC 1.3.5.1). Catalysed by succinate dehydrogenase iron-sulfur subunit: NYZ99_20605.
Pyruvate + Thiamin diphosphate => 2-(alpha-Hydroxyethyl)thiamine diphosphate. Pyruvate + Thiamin diphosphate <=> 2-(alpha-Hydroxyethyl)thiamine diphosphate + CO2 (R00014, EC 1.2.4.1). Catalysed by pyruvate dehydrogenase E1 component subunit alpha: pdhA (NYZ99_15025).
2-(alpha-Hydroxyethyl)thiamine diphosphate + Enzyme N6-(lipoyl)lysine <=> [Dihydrolipoyllysine-residue acetyltransferase] S-acetyldihydrolipoyllysine + Thiamin diphosphate (R03270, EC 1.2.4.1). Catalysed by pyruvate dehydrogenase E1 component subunit alpha: pdhA.
Oxaloacetate => Phosphoenolpyruvate. ATP + Oxaloacetate <=> ADP + Phosphoenolpyruvate + CO2 (R00341, EC 4.1.1.49). Catalysed by phosphoenolpyruvate carboxykinase (ATP): pckA (NYZ99_17945).
